Organism: Nomascus leucogenys. Proteins placed by automatic annotation (unreviewed entries).

Sub-pathway: IMP from AMP
Step 1 of 1: AMP deaminase (EC 3.5.4.6). Genes: AMPD2 (G1QS94), AMPD1 (G1QY15), AMPD3 (G1S766)
  AMP + H2O + H(+) = IMP + NH4(+) [RHEA:14777]

Sub-pathway: IMP from hypoxanthine
Step 1 of 1: hypoxanthine phosphoribosyltransferase (EC 2.4.2.8). Genes: PRTFDC1 (G1S485)
  IMP + diphosphate = hypoxanthine + 5-phospho-alpha-D-ribose 1-diphosphate [RHEA:17973]
Step 1 of 1: hypoxanthine phosphoribosyltransferase (EC 2.4.2.8). Genes: HPRT1 (G1QNB1)
  IMP + diphosphate = hypoxanthine + 5-phospho-alpha-D-ribose 1-diphosphate [RHEA:17973]
  GMP + diphosphate = guanine + 5-phospho-alpha-D-ribose 1-diphosphate [RHEA:25424]
Step 1 of 1: hypoxanthine phosphoribosyltransferase (EC 2.4.2.8). Genes: HPRT1 (A0A2I3HNH5)
  GMP + diphosphate = guanine + 5-phospho-alpha-D-ribose 1-diphosphate [RHEA:25424]
  IMP + diphosphate = hypoxanthine + 5-phospho-alpha-D-ribose 1-diphosphate [RHEA:17973]

Pathway: IMP biosynthesis via salvage pathway (purine metabolism) in Nomascus leucogenys.
